Cholesterol biosynthesis in Capsaspora owczarzaki ATCC 30864

Class: Steroid biosynthesis. Proteins placed by automatic annotation (unreviewed entries).

Member: diphosphomevalonate decarboxylase (EC 4.1.1.33). Genes: CAOG_005518 (A0A0D2VUD0)
  (R)-5-diphosphomevalonate + ATP = isopentenyl diphosphate + ADP + CO2 + phosphate [RHEA:23732]
